A KEGG organism pathway
Organism: Ursus americanus (American black bear) (Eukaryotes > Animals > Mammals > Carnivora)
The steps and any description are KEGG's general ones. This genome's genes are matched to them by orthology.

[Interactions and regulation (reference wiring, genes placed by orthology)]
- GSTP1/123778513 [GSTP]/123791569 [GSTP] has lost its interaction with 2-Amino-1-methyl-6-phenylimidazo[4,5-b]pyridine.
- CDKN1B has lost its interaction with the complex of CDK2 + CCNE1/CCNE2.
- The complex of CDK2 + CCNE1/CCNE2 phosphorylates RB1.
- PTEN has lost its interaction with Phosphatidylinositol-3,4,5-trisphosphate.
- NKX3-1 has lost its interaction with AKT2/AKT3/AKT1.
- AKT2/AKT3/AKT1 activates MDM2, CHUK/IKBKB/IKBKG and MTOR by phosphorylation.
- AKT2/AKT3/AKT1 inhibits CASP9, BAD, FOXO1, CDKN1A, CDKN1B and GSK3B by phosphorylation.
- CHUK/IKBKB/IKBKG phosphorylates NFKBIA.
- MDM2 inhibits TP53.
- GSK3B inhibits ATF4 group (ATF4, CREB1, CREB5, CREB3, CREB3L4, CREB3L2, CREB3L3, CREB3L1) and CTNNB1 by phosphorylation.
- ATF4 group inhibits EP300/CREBBP.
- EP300/CREBBP has lost its interaction with TP53.
- CTNNB1 inhibits EP300/CREBBP.
- CTNNB1 activates TCF7 group (TCF7, TCF7L1, TCF7L2, LEF1).
- TCF7 group induces expression of CCND1.
- E2F1/E2F2/E2F3 dissociates from RB1.
- EGF group (EGF, PDGFA, PDGFB, INS, PDGFD, PDGFC, IGF1, TGFA) activates EGFR group (EGFR, FGFR1, PDGFRA, ERBB2, INSRR, IGF1R, PDGFRB, FGFR2).
- EGFR group activates PIK3CD group (PIK3CD, PIK3CA, PIK3CB, PIK3R2, PIK3R3, PIK3R1) and GRB2.
- PIK3CD group activates PDPK1 and AKT2/AKT3/AKT1 via Phosphatidylinositol-3,4,5-trisphosphate.
- PDPK1 activates AKT2/AKT3/AKT1 by phosphorylation.
- GRB2 activates SOS2/SOS1.
- SOS2/SOS1 activates HRAS/KRAS/NRAS.
- HRAS/KRAS/NRAS activates BRAF/RAF1/ARAF.
- BRAF/RAF1/ARAF activates MAP2K1/MAP2K2 by phosphorylation.
- MAP2K1/MAP2K2 activates MAPK3/MAPK1 by phosphorylation.
- MAPK3/MAPK1 acts indirectly on AR.
- NFKB1/RELA dissociates from NFKBIA.
- NFKB1/RELA induces expression of BCL2.
- Dihydrotestosterone activates the complex of AR + HSP90AA1/HSP90AB1/HSP90B1.
- The complex of AR + HSP90AA1/HSP90AB1/HSP90B1 activates AR.
- Testosterone activates the complex of AR + HSP90AA1/HSP90AB1/HSP90B1.
- Progesterone/Flutamide/Estradiol-17beta activates the complex of AR + HSP90AA1/HSP90AB1/HSP90B1.

[Genes]
- PIK3CD (123779078): phosphatidylinositol 4,5-bisphosphate 3-kinase catalytic subunit delta isoform isoform X1 [K00922; EC 2.7.1.153]
- PIK3CA (123786407): phosphatidylinositol 4,5-bisphosphate 3-kinase catalytic subunit alpha isoform [K00922; EC 2.7.1.153]
- PIK3CB (123788422): phosphatidylinositol 4,5-bisphosphate 3-kinase catalytic subunit beta isoform isoform X1 [K00922; EC 2.7.1.153]
- PTEN (123795550): phosphatidylinositol 3,4,5-trisphosphate 3-phosphatase and dual-specificity protein phosphatase PTEN [K01110; EC 3.1.3.16, 3.1.3.48, 3.1.3.67]
- PLAT (123780311): tissue-type plasminogen activator [K01343; EC 3.4.21.68]
- PLAU (123783022): urokinase-type plasminogen activator [K01348; EC 3.4.21.73]
- LOC123792353 (123792353): stromelysin-1-like [K01394; EC 3.4.24.17]
- LOC123792355 (123792355): stromelysin-1 [K01394; EC 3.4.24.17]
- MMP9 (123797065): matrix metalloproteinase-9 [K01403; EC 3.4.24.35]
- CTNNB1 (123792803): catenin beta-1 [K02105]
- BAD (123778440): bcl2-associated agonist of cell death [K02158]
- BCL2 (123787450): apoptosis regulator Bcl-2 isoform X1 [K02161]
- CDK2 (123787272): cyclin-dependent kinase 2 isoform X1 [K02206; EC 2.7.11.22]
- NFKB1 (123788912): nuclear factor NF-kappa-B p105 subunit isoform X1 [K02580]
- TCF7 (123790349): transcription factor 7 isoform X1 [K02620]
- PIK3R2 (123779926): phosphatidylinositol 3-kinase regulatory subunit beta [K02649]
- PIK3R3 (123793748): phosphatidylinositol 3-kinase regulatory subunit gamma isoform X1 [K02649]
- PIK3R1 (123800228): phosphatidylinositol 3-kinase regulatory subunit alpha isoform X1 [K02649]
- HRAS (123775506): GTPase HRas isoform X1 [K02833]
- GSK3B (123784023): glycogen synthase kinase-3 beta isoform X1 [K03083; EC 2.7.11.26]
- SOS2 (123793291): son of sevenless homolog 2 isoform X1 [K03099]
- SOS1 (123799809): son of sevenless homolog 1 isoform X1 [K03099]
- HSP90AA1 (123778170): heat shock protein HSP 90-alpha [K04079]
- HSP90AB1 (123795038): heat shock protein HSP 90-beta [K04079]
- EGF (123793362): LOW QUALITY PROTEIN: pro-epidermal growth factor [K04357]
- PDGFA (123802515): platelet-derived growth factor subunit A isoform X1 [K04359]
- EGFR (123786270): epidermal growth factor receptor isoform X1 [K04361; EC 2.7.10.1]
- FGFR1 (123780346): fibroblast growth factor receptor 1 isoform X1 [K04362; EC 2.7.10.1]
- PDGFRA (123804080): platelet-derived growth factor receptor alpha isoform X1 [K04363; EC 2.7.10.1]
- GRB2 (123802938): growth factor receptor-bound protein 2 [K04364]
- BRAF (123788872): serine/threonine-protein kinase B-raf isoform X1 [K04365; EC 2.7.11.1]
- RAF1 (123802053): RAF proto-oncogene serine/threonine-protein kinase isoform X1 [K04366; EC 2.7.11.1]
- MAP2K1 (123800861): dual specificity mitogen-activated protein kinase kinase 1 isoform X1 [K04368; EC 2.7.12.2]
- MAP2K2 (123796818): dual specificity mitogen-activated protein kinase kinase 2 [K04369; EC 2.7.12.2]
- MAPK3 (123784602): mitogen-activated protein kinase 3 [K04371; EC 2.7.11.24]
- MAPK1 (123795639): mitogen-activated protein kinase 1 [K04371; EC 2.7.11.24]
- ATF4 (123780649): cyclic AMP-dependent transcription factor ATF-4 [K04374]
- IL1R2 (123776050): interleukin-1 receptor type 2 isoform X1 [K04387]
- CASP9 (123777792): caspase-9 isoform X1 [K04399; EC 3.4.22.62]
- TP53 (123792132): cellular tumor antigen p53 [K04451]
- AKT2 (123784096): RAC-beta serine/threonine-protein kinase isoform X1 [K04456; EC 2.7.11.1]
- AKT3 (123791373): RAC-gamma serine/threonine-protein kinase isoform X1 [K04456; EC 2.7.11.1]
- AKT1 (123793473): RAC-alpha serine/threonine-protein kinase isoform X1 [K04456; EC 2.7.11.1]
- CHUK (123795860): LOW QUALITY PROTEIN: inhibitor of nuclear factor kappa-B kinase subunit alpha [K04467; EC 2.7.11.10]
- TCF7L1 (123799645): LOW QUALITY PROTEIN: transcription factor 7-like 1 [K04490]
- TCF7L2 (123795969): transcription factor 7-like 2 isoform X1 [K04491]
- LEF1 (123793375): lymphoid enhancer-binding factor 1 isoform X1 [K04492]
- EP300 (123780918): histone acetyltransferase p300 isoform X1 [K04498; EC 2.3.1.48]
- CREBBP (123783593): CREB-binding protein isoform X1 [K04498; EC 2.3.1.48]
- CCND1 (123778441): G1/S-specific cyclin-D1 [K04503]
- INS (123775502): insulin [K04526]
- GRM1 (123797395): metabotropic glutamate receptor 1 isoform X1 [K04603]
- GRM5 (123792340): metabotropic glutamate receptor 5 isoform X1 [K04604]
- NFKBIA (123793902): NF-kappa-B inhibitor alpha [K04734]
- RELA (123778302): transcription factor p65 [K04735]
- ERBB2 (123779529): receptor tyrosine-protein kinase erbB-2 isoform X1 [K05083; EC 2.7.10.1]
- INSRR (123783389): insulin receptor-related protein isoform X1 [K05086; EC 2.7.10.1]
- IGF1R (123790797): insulin-like growth factor 1 receptor isoform X1 [K05087; EC 2.7.10.1]
- PDGFRB (123803639): LOW QUALITY PROTEIN: platelet-derived growth factor receptor beta [K05089; EC 2.7.10.1]
- FGFR2 (123796025): fibroblast growth factor receptor 2 isoform X1 [K05093; EC 2.7.10.1]
- PDGFD (123792511): platelet-derived growth factor D isoform X1 [K05450]
- PDGFC (123793193): platelet-derived growth factor C isoform X1 [K05450]
- IGF1 (123780774): insulin-like growth factor I isoform X1 [K05459]
- CREB1 (123798247): cyclic AMP-responsive element-binding protein 1 isoform X1 [K05870]
- PDPK1 (123783746): 3-phosphoinositide-dependent protein kinase 1 [K06276; EC 2.7.11.1]
- RB1 (123791847): retinoblastoma-associated protein [K06618]
- E2F3 (123791040): LOW QUALITY PROTEIN: transcription factor E2F3 [K06620]
- CDKN1B (123781751): cyclin-dependent kinase inhibitor 1B [K06624]
- CDKN1A (123779575): cyclin-dependent kinase inhibitor 1 [K06625]
- CCNE1 (123791375): G1/S-specific cyclin-E1 [K06626]
- CCNE2 (123797872): G1/S-specific cyclin-E2 isoform X1 [K06626]
- MDM2 (123787146): E3 ubiquitin-protein ligase Mdm2 isoform X1 [K06643; EC 2.3.2.27]
- FOXO1 (123791891): LOW QUALITY PROTEIN: forkhead box protein O1 [K07201]
- MTOR (123779112): LOW QUALITY PROTEIN: serine/threonine-protein kinase mTOR [K07203; EC 2.7.11.1]
- IKBKB (123780295): inhibitor of nuclear factor kappa-B kinase subunit beta isoform X1 [K07209; EC 2.7.11.10]
- IKBKG (123791737): NF-kappa-B essential modulator-like [K07210]
- KRAS (123801699): GTPase KRas isoform X1 [K07827]
- NRAS (123795037): GTPase NRas [K07828]
- AR (123796859): androgen receptor [K08557]
- TGFA (123786035): protransforming growth factor alpha isoform X1 [K08774]
- ARAF (123786515): serine/threonine-protein kinase A-Raf [K08845; EC 2.7.11.1]
- CREB5 (123789128): cyclic AMP-responsive element-binding protein 5 isoform X1 [K09047]
- CREB3 (123781164): cyclic AMP-responsive element-binding protein 3 [K09048]
- CREB3L4 (123783374): cyclic AMP-responsive element-binding protein 3-like protein 4 [K09048]
- CREB3L2 (123788905): cyclic AMP-responsive element-binding protein 3-like protein 2 [K09048]
- CREB3L3 (123796787): cyclic AMP-responsive element-binding protein 3-like protein 3 isoform X1 [K09048]
- CREB3L1 (123799579): cyclic AMP-responsive element-binding protein 3-like protein 1 [K09048]
- ZEB1 (123784883): zinc finger homeobox protein 1 [K09299]
- NKX3-1 (123777435): homeobox protein Nkx-3.1 [K09348]
- E2F2 (123782351): transcription factor E2F2 [K09389]
- ERG (123802631): transcriptional regulator ERG [K09435]
- HSP90B1 (123780490): endoplasmin [K09487]
- TMPRSS2 (123802639): transmembrane protease serine 2 [K09633; EC 3.4.21.122]
- SRD5A2 (123799861): 3-oxo-5-alpha-steroid 4-dehydrogenase 2 [K12344; EC 1.3.1.22]
- FOLR3 (123782546): LOW QUALITY PROTEIN: folate receptor gamma [K13649]
- FOLR1 (123782547): folate receptor alpha isoform X1 [K13649]
- FOLR2 (123782549): folate receptor beta [K13649]
- LOC123803814 (123803814): glutamate carboxypeptidase 2 isoform X1 [K14592; EC 3.4.17.21]
- LOC148108305 (148108305): glutamate carboxypeptidase II (folate hydrolase 1) [K14592; EC 3.4.17.21]
- SLC19A1 (123779133): reduced folate transporter isoform X1 [K14609]
- SLC46A1 (123776874): proton-coupled folate transporter [K14613]
- ETV5 (123778941): ets translocation variant 5 [K15593]
- SPINT1 (123775521): Kunitz-type protease inhibitor 1 [K15619]
- PDGFB (123780665): platelet-derived growth factor subunit B isoform X1 [K17386]
- E2F1 (123798360): transcription factor E2F1 [K17454]
- GSTP1 (123778509): glutathione S-transferase P-like [K23790; EC 2.5.1.18]
- 123778513: glutathione S-transferase P isoform X1 [K23790; EC 2.5.1.18]
- 123791569: LOW QUALITY PROTEIN: glutathione S-transferase P-like [K23790; EC 2.5.1.18]

Name of this pathway: Prostate cancer - Ursus americanus (American black bear)
KEGG pathway uar05215
Class: Human Diseases > Cancer: specific types

Prostate cancer constitutes a major health problem in Western countries. It is the most frequently diagnosed cancer among men and the second leading cause of male cancer deaths. The identification of key molecular alterations in prostate-cancer cells implicates carcinogen defenses (GSTP1), growth-factor-signaling pathways (NKX3.1, PTEN, and p27), and androgens (AR) as critical determinants of the phenotype of prostate-cancer cells. Glutathione S-transferases (GSTP1) are detoxifying enzymes. Cells of prostatic intraepithelial neoplasia, devoid of GSTP1, undergo genomic damage mediated by carcinogens. NKX3.1, PTEN, and p27 regulate the growth and survival of prostate cells in the normal prostate. Inadequate levels of PTEN and NKX3.1 lead to a reduction in p27 levels and to increased proliferation and decreased apoptosis. Androgen receptor (AR) is a transcription factor that is normally activated by its androgen ligand. During androgen withdrawal therapy, the AR signal transduction pathway also could be activated by amplification of the AR gene, by AR gene mutations, or by altered activity of AR coactivators. Through these mechanisms, tumor cells lead to the emergence of androgen-independent prostate cancer.
